EMBL GEMs Nocardiopsis flavescens CGMCC 4 5723: Folate Metabolism
Organism: Nocardiopsis flavescens CGMCC 4 5723
14 reactions and 12 genes.
The model file names no subsystems; reactions are grouped by the subsystem or pathway that their identifiers have in BiGG, VMH, KEGG or MetaCyc, so a group may be only a fragment of its pathway.

1. Glycolaldehyde dehydrogenase (GCALDD), EC 1.2.1.21
   Glycolaldehyde + H2O + NAD+ => Glycolate + 2 H+ + NADH  (cytosol)
   Genes: WP_073378460.1 or WP_073378738.1 or WP_084736782.1

2. 2-amino-4-hydroxy-6-hydroxymethyldihydropteridine diphosphokinase (HPPK)
   ATP + 2 Amino 4 hydroxy 6 hydroxymethyl 7 8 dihydropteridine => AMP + H+ + 2 Amino 4 hydroxy 6 hydroxymethyl 7 8 dihydropteridine diphosphate  (cytosol)
   Genes: WP_073380876.1

3. Dihydropteroate synthase (FOLD3), EC 2.5.1.15
   4-Aminobenzoate + 2 Amino 4 hydroxy 6 hydroxymethyl 7 8 dihydropteridine diphosphate => Dihydropteroate + Diphosphate  (cytosol)
   Genes: WP_073378009.1 or WP_073380873.1

4. Aminomethyltransferase (FOMETRi), EC 2.1.2.10
   5-Formyltetrahydrofolate + H+ => H2O + 5,10-Methenyltetrahydrofolate  (cytosol)
   Genes: WP_073383767.1

5. Methenyltetrahydrofolate cyclohydrolase (MTHFC), EC 3.5.4.9
   H2O + 5,10-Methenyltetrahydrofolate <=> 10-Formyltetrahydrofolate + H+  (cytosol)
   Genes: WP_073376910.1

6. Formyltetrahydrofolate deformylase (FTHFD), EC 3.5.1.10
   10-Formyltetrahydrofolate + H2O => Formate + H+ + 5,6,7,8-Tetrahydrofolate  (cytosol)
   Genes: WP_073383791.1

7. Glycine Cleavage System (GLYCL), EC 2.1.2.10
   Glycine + NAD+ + 5,6,7,8-Tetrahydrofolate => CO2 + 5,10-Methylenetetrahydrofolate + NADH + Ammonium  (cytosol)
   Genes: WP_073383770.1

8. Methylenetetrahydrofolate dehydrogenase (NADP) (MTHFD), EC 1.5.1.5
   5,10-Methylenetetrahydrofolate + NADP+ <=> 5,10-Methenyltetrahydrofolate + NADPH  (cytosol)
   Genes: WP_073376910.1

9. Tetrahydrofolate aminomethyltransferase (THFAT), EC 2.1.2.10
   H2O + 5,10-Methenyltetrahydrofolate => 5-Formyltetrahydrofolate + H+  (cytosol)

10. 5 formethyltetrahydrofolate cyclo ligase (FTHFCL), EC 6.3.3.2
   5-Formyltetrahydrofolate + ATP => ADP + 5,10-Methenyltetrahydrofolate + Phosphate  (cytosol)
   Genes: WP_073377099.1

11. Methylenetetrahydrofolate dehydrogenase  NAD (MTHFD2i), EC 1.5.1.15
   5,10-Methylenetetrahydrofolate + NAD+ => 5,10-Methenyltetrahydrofolate + NADH  (cytosol)
   Genes: WP_073376910.1

12. 5,10-methylenetetrahydrofolate reductase (NADH) (MTHFR2), EC 1.5.1.20
   2 H+ + 5,10-Methylenetetrahydrofolate + NADH => 5-Methyltetrahydrofolate + NAD+  (cytosol)
   Genes: WP_073384119.1

13. 5,10-methylenetetrahydrofolate reductase (NADH) (MTHFR2_1), EC 1.5.1.20
   H+ + 5,10-Methylenetetrahydrofolate + NADH => 5-Methyltetrahydrofolate + NAD+  (cytosol)
   Genes: WP_073384119.1

14. 5 10 methylenetetrahydrofolatereductase  NADPH (MTHFR3), EC 1.5.1.20
   2 H+ + 5,10-Methylenetetrahydrofolate + NADPH => 5-Methyltetrahydrofolate + NADP+  (cytosol)
   Genes: WP_073384119.1